One subsystem of Gut microbiome atlas model msp_0997, a genome-scale metabolic model of unclassified Prevotella (metagenomic species pangenome msp_0997): 12 reactions.
The model file names no subsystems; reactions are grouped by the subsystem or pathway that their identifiers have in BiGG, VMH, KEGG or MetaCyc, so a group may be only a fragment of its pathway.

1. ATP:oxaloacetate carboxy-lyase (transphosphorylating), EC 4.1.1.49
   ATP + Oxaloacetate + H+ → ADP + CO2 + Phosphoenolpyruvate  (cytosol)

2. ATP:pyruvate O2-phosphotransferase, EC 2.7.1.40
   ADP + Phosphoenolpyruvate → ATP + Pyruvate  (cytosol)

3. pyruvate:thiamin diphosphate acetaldehydetransferase, EC 1.2.4.1, 2.2.1.6, 4.1.1.1
   Pyruvate + TPP + H+ → CO2 + 2-Hydroxyethyl-ThPP  (cytosol)

4. pyruvate:ferredoxin 2-oxidoreductase (CoA-acetylating), EC 1.2.7.1
   CoA + Pyruvate + 2 Oxidizedferredoxin → CO2 + Acetyl-CoA + 2 H+ + 2 Reducedferredoxin  (cytosol)

5. alpha-D-Glucose 1-phosphate 1,6-phosphomutase, EC 5.4.2.2, 5.4.2.5
   Glucose-1-phosphate ⇌ D-glucose-6-phosphate  (cytosol)

6. alpha-D-Glucose 6-phosphate ketol-isomerase, EC 5.1.3.15, 5.3.1.9
   D-glucose-6-phosphate ⇌ beta-D-Glucose 6-phosphate  (cytosol)

7. D-Glyceraldehyde-3-phosphate ketol-isomerase, EC 5.3.1.1
   Glyceraldehyde3-phosphate ⇌ Glycerone-phosphate  (cytosol)

8. D-Glyceraldehyde-3-phosphate:NAD+ oxidoreductase(phosphorylating), EC 1.2.1.12, 1.2.1.13, 1.2.1.59
   NAD + Phosphate + Glyceraldehyde3-phosphate ⇌ NADH + 1,3-Bisphospho-D-glycerate  (cytosol)

9. ATP:3-phospho-D-glycerate 1-phosphotransferase, EC 2.7.2.3
   ADP + 1,3-Bisphospho-D-glycerate → ATP + H+ + 3-Phosphoglycerate  (cytosol)

10. 2-Phospho-D-glycerate 2,3-phosphomutase, EC 5.4.2.1, 5.4.2.4
   2-Phospho-D-glycerate ⇌ 3-Phosphoglycerate  (cytosol)

11. alpha-D-Glucose 1-epimerase, EC 5.1.3.3
   D-Glucose ⇌ beta-D-Glucose  (cytosol)

12. ATP:D-glucose 6-phosphotransferase, EC 2.7.1.1, 2.7.1.2
   ATP + beta-D-Glucose → ADP + beta-D-Glucose 6-phosphate  (cytosol)

Subsystem: Glycolysis / Gluconeogenesis